Chromatin organisation > histone chaperone activities > HIRA histone chaperone complex
Davidia involucrata, MapMan bin assignment (PLAZA 5.0)

Identifier: 12.2.3
Parent bin: Chromatin organisation > histone chaperone activities
Child terms with annotated genes: Chromatin organisation > histone chaperone activities > HIRA histone chaperone complex > component HIRA (3); Chromatin organisation > histone chaperone activities > HIRA histone chaperone complex > component UBN (1); Chromatin organisation > histone chaperone activities > HIRA histone chaperone complex > component CABIN1 (2)

Chromatin organisation > histone chaperone activities > HIRA histone chaperone complex > component HIRA (3):
- Dinv29460
- Dinv29461
- Dinv42569

Chromatin organisation > histone chaperone activities > HIRA histone chaperone complex > component UBN (1):
- Dinv14687

Chromatin organisation > histone chaperone activities > HIRA histone chaperone complex > component CABIN1 (2):
- Dinv02537
- Dinv23402
